# Propanoate metabolism - Nocardia vulneris
KEGG pathway nvu00640
Organism: Nocardia vulneris (Prokaryotes > Bacteria > Actinomycetota > Nocardia)
Derived from the reference map by orthology, which does not show that the pathway is active here.
Only part of this genome's gene assignments is listed here.
Class: Metabolism > Carbohydrate metabolism

Reactions:
  Propenoyl-CoA <=> 3-Hydroxypropionyl-CoA. 3-Hydroxypropionyl-CoA <=> Propenoyl-CoA + H2O (R03045, EC 4.2.1.17). Catalysed by enoyl-CoA hydratase: V7968_37235; 3-hydroxyacyl-CoA dehydrogenase / enoyl-CoA hydratase / 3-hydroxybutyryl-CoA epimerase: V7968_08830, V7968_11395.
  (S)-Methylmalonyl-CoA <=> (R)-Methylmalonyl-CoA. (R)-Methylmalonyl-CoA <=> (S)-Methylmalonyl-CoA (R02765, EC 5.1.99.1). Catalysed by methylmalonyl-CoA/ethylmalonyl-CoA epimerase: mce (V7968_13730).
  Oxaloacetate + Propanoyl-CoA <=> 2-Methylcitrate. 2-Methylcitrate + CoA <=> Propanoyl-CoA + Oxaloacetate + H2O (R00931, EC 2.3.3.5). Catalysed by 2-methylcitrate synthase: V7968_41200.
  2-Methylcitrate => (Z)-But-2-ene-1,2,3-tricarboxylate. 2-Methylcitrate <=> (Z)-But-2-ene-1,2,3-tricarboxylate + H2O (R04424, EC 4.2.1.79). Catalysed by 2-methylcitrate dehydratase: prpD (V7968_41190).
  (2S,3R)-3-Hydroxybutane-1,2,3-tricarboxylate <=> Succinate. (2S,3R)-3-Hydroxybutane-1,2,3-tricarboxylate <=> Pyruvate + Succinate (R00409, EC 4.1.3.30). Catalysed by isocitrate/methylisocitrate lyase: aceA (V7968_04335); methylisocitrate lyase: prpB (V7968_41195).
  Propanoyl-CoA <=> Propionyladenylate. Propionyladenylate + CoA <=> AMP + Propanoyl-CoA (R00926, EC 6.2.1.1, 6.2.1.17). Catalysed by acetyl-CoA synthetase: acs (V7968_19700); propionyl-CoA synthetase: V7968_11210.
  Propionyladenylate <=> Propanoate. ATP + Propanoate <=> Diphosphate + Propionyladenylate (R01354, EC 6.2.1.1, 6.2.1.17). Catalysed by acetyl-CoA synthetase: acs; propionyl-CoA synthetase: V7968_11210.
  Propanoyl phosphate <=> Propanoyl-CoA. Propanoyl-CoA + Orthophosphate <=> Propanoyl phosphate + CoA (R00921, EC 2.3.1.8). Catalysed by phosphate acetyltransferase: pta (V7968_05240).
  Thiamin diphosphate + 2-Oxobutanoate => 2-(alpha-Hydroxypropyl)thiamine diphosphate. 2-Oxobutanoate + Thiamin diphosphate <=> 2-(alpha-Hydroxypropyl)thiamine diphosphate + CO2 (R10996, EC 1.2.4.4). Catalysed by 2-oxoisovalerate dehydrogenase E1 component subunit alpha: pdhA (V7968_13365); 2-oxoisovalerate dehydrogenase E1 component subunit beta: V7968_13360.
  2-(alpha-Hydroxypropyl)thiamine diphosphate + Enzyme N6-(lipoyl)lysine <=> Enzyme N6-(S-propyldihydrolipoyl)lysine + Thiamin diphosphate (R10997, EC 1.2.4.4). Catalysed by 2-oxoisovalerate dehydrogenase E1 component subunit alpha: pdhA; 2-oxoisovalerate dehydrogenase E1 component subunit beta: V7968_13360.
  Enzyme N6-(dihydrolipoyl)lysine => Enzyme N6-(lipoyl)lysine. Enzyme N6-(dihydrolipoyl)lysine + NAD+ <=> Enzyme N6-(lipoyl)lysine + NADH + H+ (R07618, EC 1.8.1.4). Catalysed by dihydrolipoyl dehydrogenase: lpdA (V7968_04655), lpdA (V7968_26915).
  beta-Alanine <=> 3-Oxopropanoate. beta-Alanine + 2-Oxoglutarate <=> 3-Oxopropanoate + L-Glutamate (R00908, EC 2.6.1.19). Catalysed by 4-aminobutyrate aminotransferase / (S)-3-amino-2-methylpropionate transaminase / 5-aminovalerate transaminase: gabT (V7968_30250).
  Succinate <=> Succinyl-CoA. ATP + Succinate + CoA <=> ADP + Orthophosphate + Succinyl-CoA (R00405, EC 6.2.1.5). Catalysed by succinyl-CoA synthetase alpha subunit: sucD (V7968_02820); succinyl-CoA synthetase beta subunit: sucC (V7968_02825).

Modules complete in this genome:
  Methylcitrate cycle (M00982)
